Cysteine biosynthesis in Pelodictyon luteolum DSM 273

Genome GCF_000012485.1 (Chlorobiota); 5 of 8 orthologous groups present.

- CysN, Sulfate adenylyltransferase large subunit (COG2895; EC 2.7.7.4): PLUT_RS08070 (WP_011358285.1, 599 aa)
- CysC, Adenylylsulfate kinase (COG0529; EC 2.7.1.25): PLUT_RS08070 (WP_011358285.1, 599 aa)
- CysH, Phosphoadenylyl sulfate (PAPS) reductase (COG0175; EC 1.8.4.8): PLUT_RS08075 (WP_011358286.1, 293 aa), PLUT_RS08080 (WP_011358287.1, 250 aa)
- CysE, Serine acetyltransferase (COG1045; EC 2.3.1.30): PLUT_RS07445 (WP_011358168.1, 280 aa), PLUT_RS11550 (WP_011358102.1, 169 aa)
- CysK, Cysteine synthase (COG0031; EC 2.5.1.47): PLUT_RS01225 (WP_011356997.1, 314 aa), PLUT_RS01460 (WP_041463977.1, 457 aa), PLUT_RS08025 (WP_011358280.1, 317 aa)
Not found in this genome: MET3 (COG2046), CysJ (COG0369), CysI (COG0155)
